Lipid IV(A) biosynthesis in Edaphobacter modestus

Class: Glycolipid biosynthesis. Proteins placed by automatic annotation (unreviewed entries).

Sub-pathway: lipid IV(A) from (3R)-3-hydroxytetradecanoyl-[acyl-carrier-protein] and UDP-N-acetyl-alpha-D-glucosamine
Step 2 of 6: UDP-3-O-acyl-N-acetylglucosamine deacetylase (EC 3.5.1.108). Genes: lpxC (BDD14_3061, A0A4Q7YUS9)
  a UDP-3-O-[(3R)-3-hydroxyacyl]-N-acetyl-alpha-D-glucosamine + H2O = a UDP-3-O-[(3R)-3-hydroxyacyl]-alpha-D-glucosamine + acetate [RHEA:67816]
Step 6 of 6: tetraacyldisaccharide 4'-kinase (EC 2.7.1.130). Genes: lpxK (BDD14_2160, A0A4Q7YT17)
  a lipid A disaccharide + ATP = a lipid IVA + ADP + H(+) [RHEA:67840]
